# Mannose type O-glycan biosynthesis - Mycolicibacterium fallax
KEGG pathway mfx00515
Organism: Mycolicibacterium fallax (Prokaryotes > Bacteria > Actinomycetota > Mycolicibacterium)
Derived from the reference map by orthology, which does not show that the pathway is active here.
Class: Metabolism > Glycan biosynthesis and metabolism

Biosynthesis of mammalian O-mannosyl glycans is initiated by the transfer of mannose from mannose-P-Dol to serine or threonine residue, followed by extensions with N-acetylglucosamine (GlcNAc) and galactose (Gal) to generate core M1, M2 and M3 glycans. Core M1 and M2 glycans can then be further attached by fucose residues, sialic acid terminals and sulfatded glucuroinc acid terminals. Core M3 glycan is involved in the synthesis of alpha-dystroglycan, a heavily glycosylated protein found in muscle and brain tissues. Core M3 glycan contains a tandem repeat of ribitol 5-phosphate (Rbo5P) and -alpha3-GlcA-beta3-Xyl- repeating structures. Defects of genes encoding core glycans and modified core M3 glycans are associated with various congenital diseases, such as muscular dystrophies caused by reduced O-mannosylation of alpha-dystroglycan in skeletal muscles.

Reactions
  Dolichyl phosphate D-mannose + [Protein]-L-serine => (Man)1 (Ser/Thr)1. Dolichyl phosphate D-mannose + [Protein]-L-serine <=> Dolichyl phosphate + G13027 (R07620, EC 2.4.1.109). Catalysed by dolichyl-phosphate-mannose-protein mannosyltransferase: pmt (MFAL_37040).
